# Protein homeostasis > proteolysis > serine-type peptidase activities

Organism: Zostera marina
Source: MapMan bin assignment (PLAZA 5.0)

Protein homeostasis > proteolysis > serine-type peptidase activities > S8-class protease (subtilisin) families (14):
Zosma01g23110, Zosma01g26580, Zosma01g30710, Zosma01g42810, Zosma03g07050, Zosma03g08890, Zosma03g23980, Zosma03g25340, Zosma04g18590, Zosma05g24340, Zosma05g26580, Zosma05g30100, Zosma06g16390, Zosma06g30000

Protein homeostasis > proteolysis > serine-type peptidase activities > S9-class plastidial glutamyl peptidase (CGEP) (1):
Zosma02g23830

Protein homeostasis > proteolysis > serine-type peptidase activities > S10-class serine carboxypeptidase (SCPL) (30):
- Zosma01g09730
- Zosma01g15440
- Zosma01g21500
- Zosma01g24270
- Zosma01g24460
- Zosma01g28840
- Zosma01g36780
- Zosma01g37450
- Zosma02g10430
- Zosma02g11010
- Zosma03g10730
- Zosma03g11030
- Zosma03g11040
- Zosma03g11070
- Zosma03g13900
- Zosma03g26670
- Zosma03g32280
- Zosma04g13890
- Zosma04g17600
- Zosma05g08420
- Zosma05g09300
- Zosma05g10880
- Zosma05g17740
- Zosma05g18170
- Zosma05g26280
- Zosma06g05790
- Zosma06g05870
- Zosma13g00050
- Zosma25g00020
- Zosma512g00020

Protein homeostasis > proteolysis > serine-type peptidase activities > S1-class protease (Deg) (8):
- Zosma04g01730
- Zosma01g30230
- Zosma01g29960
- Zosma03g20330
- Zosma02g05440
- Zosma04g19500
- Zosma01g28530
- Zosma03g17700

Protein homeostasis > proteolysis > serine-type peptidase activities > S16-class protease (LON) (6):
- Zosma05g20320
- Zosma01g07950
- Zosma02g06030
- Zosma06g01050
- Zosma05g23890
- Zosma06g23540

Protein homeostasis > proteolysis > serine-type peptidase activities > S49-class plastidial protease (SppA) (1):
Zosma06g20510

Protein homeostasis > proteolysis > serine-type peptidase activities > S54-class protease (RBL)) (15):
- Zosma05g05010
- Zosma04g03820
- Zosma01g38890
- Zosma05g33380
- Zosma19g00130
- Zosma04g25230
- Zosma01g35930
- Zosma03g15290
- Zosma03g28760
- Zosma01g11200
- Zosma03g36020
- Zosma05g03950
- Zosma05g33065
- Zosma05g08890
- Zosma06g04840

Protein homeostasis > proteolysis > serine-type peptidase activities > S28-class serine carboxypeptidase (2):
- Zosma05g30330
- Zosma05g18750

Protein homeostasis > proteolysis > serine-type peptidase activities > mitochondrion Clp-type protease complex (5):
Zosma05g12460 Zosma04g10180 Zosma01g41560 Zosma07g03090 Zosma04g26340

Protein homeostasis > proteolysis > serine-type peptidase activities > chloroplast Clp-type protease complex (14):
Zosma05g07960 Zosma02g22930 Zosma05g08300 Zosma02g18420 Zosma03g18520 Zosma06g03380 Zosma03g02580 Zosma02g15670 Zosma01g35860 Zosma03g01630 Zosma06g01300 Zosma01g26980 Zosma02g15910 Zosma06g08470

Identifier: 19.4.2
Parent bin: Protein homeostasis > proteolysis
Child terms with annotated genes: Protein homeostasis > proteolysis > serine-type peptidase activities > S8-class protease (subtilisin) families (14); Protein homeostasis > proteolysis > serine-type peptidase activities > S9-class plastidial glutamyl peptidase (CGEP) (1); Protein homeostasis > proteolysis > serine-type peptidase activities > S10-class serine carboxypeptidase (SCPL) (30); Protein homeostasis > proteolysis > serine-type peptidase activities > S1-class protease (Deg) (8); Protein homeostasis > proteolysis > serine-type peptidase activities > S16-class protease (LON) (6); Protein homeostasis > proteolysis > serine-type peptidase activities > S49-class plastidial protease (SppA) (1); Protein homeostasis > proteolysis > serine-type peptidase activities > S54-class protease (RBL)) (15); Protein homeostasis > proteolysis > serine-type peptidase activities > S28-class serine carboxypeptidase (2); Protein homeostasis > proteolysis > serine-type peptidase activities > mitochondrion Clp-type protease complex (5); Protein homeostasis > proteolysis > serine-type peptidase activities > chloroplast Clp-type protease complex (14)
